Glutathione metabolism - Cavia porcellus (domestic guinea pig)
KEGG pathway cpoc00480
Organism: Cavia porcellus (domestic guinea pig) (Eukaryotes > Animals > Mammals > Rodents)
The steps and any description are KEGG's general ones. This genome's genes are matched to them by orthology.
Class: Metabolism > Metabolism of other amino acids

[Glutathione biosynthesis, glutamate => glutathione (module M00118, complete in this genome)]
1. L-Glutamate => gamma-L-Glutamyl-L-cysteine. ATP + L-Glutamate + L-Cysteine <=> ADP + Orthophosphate + gamma-L-Glutamyl-L-cysteine (R00894, EC 6.3.2.2). Catalysed by glutamate---cysteine ligase catalytic subunit: Gclc (100726181); glutamate---cysteine ligase regulatory subunit: Gclm (100725164).
2. gamma-L-Glutamyl-L-cysteine => Glutathione. ATP + gamma-L-Glutamyl-L-cysteine + Glycine <=> ADP + Orthophosphate + Glutathione (R00497, EC 6.3.2.3). Catalysed by glutathione synthase: Gss (100734620).

[Further reactions]
gamma-L-Glutamyl-L-cysteine => L-Cysteine + 5-Oxoproline. gamma-L-Glutamyl-L-cysteine <=> 5-Oxoproline + L-Cysteine (R02743, EC 4.3.2.9). Catalysed by gamma-glutamylcyclotransferase: Ggct (100723170).
5-Oxoproline => L-Glutamate. ATP + 5-Oxoproline + 2 H2O <=> ADP + Orthophosphate + L-Glutamate (R00251, EC 3.5.2.9). Catalysed by 5-oxoprolinase (ATP-hydrolysing): Oplah (100712618).
NADPH + Glutathione disulfide => NADP+ + Glutathione. 2 Glutathione + NADP+ <=> Glutathione disulfide + NADPH + H+ (R00115, EC 1.8.1.7). Catalysed by glutathione reductase (NADPH): Gsr (100718789).
Glutathione => Glutathione disulfide. Hydrogen peroxide + 2 Glutathione <=> Glutathione disulfide + 2 H2O (R00274, EC 1.11.1.9). Catalysed by glutathione peroxidase: Gpx8 (100714207), Gpx2 (100714682), Gpx5 (100717332), 100717614, Gpx7 (100724716), Gpx1 (100729115), Gpx3 (100732539).
Glutathione => Cys-Gly + L-Glutamate. Glutathione + H2O <=> Cys-Gly + L-Glutamate (R00494, EC 3.4.19.13). Catalysed by gamma-glutamyltranspeptidase / glutathione hydrolase: Ggt6 (100726287), Ggt7 (100732094); gamma-glutamyltranspeptidase / glutathione hydrolase / leukotriene-C4 hydrolase: Ggt5 (100714159), Ggt1 (100717316).
Cys-Gly => Glycine + L-Cysteine. Cys-Gly + H2O <=> L-Cysteine + Glycine (R00899, EC 3.4.11.1, 3.4.11.2). Catalysed by aminopeptidase N: Anpep (100727522); cytosol aminopeptidase: Lap3 (100717343).
Glutathione + L-Amino acid => (5-L-Glutamyl)-L-amino acid + Cys-Gly. Glutathione + L-Amino acid <=> Cys-Gly + (5-L-Glutamyl)-L-amino acid (R01262, EC 2.3.2.2). Catalysed by gamma-glutamyltranspeptidase / glutathione hydrolase: Ggt6, Ggt7; gamma-glutamyltranspeptidase / glutathione hydrolase / leukotriene-C4 hydrolase: Ggt5, Ggt1.
(5-L-Glutamyl)-L-amino acid <=> 5-Oxoproline + L-Amino acid (R03749, EC 4.3.2.9). Catalysed by gamma-glutamylcyclotransferase: Ggct.
Glutathione => Glutathione disulfide. Insulin + 2 Glutathione <=> Reduced insulin + Glutathione disulfide (R02824, EC 1.8.4.2). Catalysed by protein-disulfide reductase (glutathione): Txndc12 (100728766).
Glutathione => Glutathione disulfide. Lipid hydroperoxide + 2 Glutathione <=> Lipid + Glutathione disulfide + 2 H2O (R03167, EC 1.11.1.12). Catalysed by phospholipid-hydroperoxide glutathione peroxidase: Gpx4 (100730119).
RX + Glutathione => R-S-Glutathione. RX + Glutathione <=> Halide + R-S-Glutathione (R03522, EC 2.5.1.18). Catalysed by glutathione S-transferase: Gstm2 (100379537), 100379542, 100713029, 100714931, 100715394, 100715674, 100717041, 100717315, 100717598, 100720364, Gsto1 (100720637), 100722580, Mgst2 (100730296), Gstm4 (100731426), 100731896, Mgst3 (100732012), 100732167, Gsta4 (100732190), Gstm3 (100732625), Mgst1 (100736210); prostaglandin-H2 D-isomerase / glutathione transferase: Hpgds (100734640); glutathione S-transferase kappa 1: Gstk1 (100714509); glutathione S-transferase P: Gstp1 (100734245); glutathione transferase: Lancl1 (100730755).
R-S-Glutathione => R-S-Cysteinylglycine + L-Glutamate. R-S-Glutathione + H2O <=> R-S-Cysteinylglycine + L-Glutamate (R03916, EC 2.3.2.2). Catalysed by gamma-glutamyltranspeptidase / glutathione hydrolase: Ggt6, Ggt7; gamma-glutamyltranspeptidase / glutathione hydrolase / leukotriene-C4 hydrolase: Ggt5, Ggt1.
R-S-Cysteinylglycine => S-Substituted L-cysteine + Glycine. R-S-Cysteinylglycine + H2O <=> S-Substituted L-cysteine + Glycine (R04951, EC 3.4.11.1, 3.4.11.2). Catalysed by aminopeptidase N: Anpep; cytosol aminopeptidase: Lap3.
S-Substituted L-cysteine + Acetyl-CoA => S-Substituted N-acetyl-L-cysteine. Acetyl-CoA + S-Substituted L-cysteine <=> CoA + S-Substituted N-acetyl-L-cysteine (R04950, EC 2.3.1.80). Catalysed by N-acetyltransferase 8: 100714111, 100714389, 100714665, 100714943, 100715229.
Glutathione => Glutathione disulfide. Protein dithiol + Glutathione disulfide <=> Protein disulfide + 2 Glutathione (R03915, EC 1.8.4.2). Catalysed by protein-disulfide reductase (glutathione): Txndc12.
Glutathione <=> Cys-Gly + 5-Oxoproline (R11861, EC 4.3.2.7). Catalysed by glutathione-specific gamma-glutamylcyclotransferase: Chac2 (100716588), Chac1 (100731769).
Glutathione => Glutathione disulfide. 2 Glutathione + ROOH <=> Glutathione disulfide + H2O + ROH (R12578, EC 1.11.1.27). Catalysed by peroxiredoxin 6: Prdx6 (100731397).
Spermidine => Spermine. S-Adenosylmethioninamine + Spermidine <=> 5'-Methylthioadenosine + Spermine (R02869, EC 2.5.1.22). Catalysed by spermine synthase: Sms (100722335).
Tryparedoxin => Tryparedoxin disulfide. 2'-Deoxyribonucleoside diphosphate + Tryparedoxin disulfide + H2O <=> Ribonucleoside diphosphate + Tryparedoxin (R08363, EC 1.17.4.1). Catalysed by ribonucleoside-diphosphate reductase subunit M1: Rrm1 (100728488), 111754150; ribonucleoside-diphosphate reductase subunit M2: Rrm2 (100715474), Rrm2b (100715485).
Trypanothione => Trypanothione disulfide. 2'-Deoxyribonucleoside diphosphate + Trypanothione disulfide + H2O <=> Ribonucleoside diphosphate + Trypanothione (R08364, EC 1.17.4.1). Catalysed by ribonucleoside-diphosphate reductase subunit M1: Rrm1, 111754150; ribonucleoside-diphosphate reductase subunit M2: Rrm2, Rrm2b.
NADP+ => NADPH. Isocitrate + NADP+ <=> 2-Oxoglutarate + CO2 + NADPH + H+ (R00267, EC 1.1.1.42). Catalysed by isocitrate dehydrogenase: Idh2 (100726681), Idh1 (100729107).
NADP+ => NADPH. 6-Phospho-D-gluconate + NADP+ <=> D-Ribulose 5-phosphate + CO2 + NADPH + H+ (R01528, EC 1.1.1.44). Catalysed by 6-phosphogluconate dehydrogenase: Pgd (101788565).
NADP+ => NADPH. beta-D-Glucose 6-phosphate + NADP+ <=> D-Glucono-1,5-lactone 6-phosphate + NADPH + H+ (R02736, EC 1.1.1.363, 1.1.1.49). Catalysed by glucose-6-phosphate 1-dehydrogenase: G6pd (100722769).
L-Ornithine => Putrescine. L-Ornithine <=> Putrescine + CO2 (R00670, EC 4.1.1.17). Catalysed by ornithine decarboxylase: Odc1 (100717513).
Putrescine => Spermidine. S-Adenosylmethioninamine + Putrescine <=> 5'-Methylthioadenosine + Spermidine (R01920, EC 2.5.1.16). Catalysed by spermidine synthase: Srm (100725210).
Cadaverine => Aminopropylcadaverine. S-Adenosylmethioninamine + Cadaverine <=> 5'-Methylthioadenosine + Aminopropylcadaverine (R08359, EC 2.5.1.16). Catalysed by spermidine synthase: Srm.

[Modules complete in this genome]
Glutathione biosynthesis, glutamate => glutathione (M00118)
